Coenzyme A biosynthesis in Microbispora triticiradicis

Class: Cofactor biosynthesis. Proteins placed by automatic annotation (unreviewed entries).

Sub-pathway: CoA from (R)-pantothenate
Step 1 of 5: pantothenate kinase (EC 2.7.1.33). Genes: coaX (FED44_32495, A0A5R8YI48), coaA (FED44_10155, A0A5R8ZAJ6)
  (R)-pantothenate + ATP = (R)-4'-phosphopantothenate + ADP + H(+) [RHEA:16373]
Step 3 of 5: phosphopantothenoylcysteine decarboxylase (EC 4.1.1.36); phosphopantothenate--cysteine ligase (CTP) (EC 6.3.2.5). Genes: coaBC (FED44_30175, A0A5R8YJS1)
  N-[(R)-4-phosphopantothenoyl]-L-cysteine + H(+) = (R)-4'-phosphopantetheine + CO2 [RHEA:16793]
  (R)-4'-phosphopantothenate + L-cysteine + CTP = N-[(R)-4-phosphopantothenoyl]-L-cysteine + CMP + diphosphate + H(+) [RHEA:19397]
Step 4 of 5: pantetheine-phosphate adenylyltransferase (EC 2.7.7.3). Genes: coaD (FED44_30875, A0A5R8YJ22)
  (R)-4'-phosphopantetheine + ATP + H(+) = 3'-dephospho-CoA + diphosphate [RHEA:19801]
Step 5 of 5: dephospho-CoA kinase (EC 2.7.1.24). Genes: coaE (FED44_25960, A0A5R8YP67)
  3'-dephospho-CoA + ATP = ADP + CoA + H(+) [RHEA:18245]
